Receptor: FGFRL1
Organism: Equus caballus

Ligands in cell-cell communication lists:
1. FGF10: listed by ConnectomeDB2025; inferred from the human pair; PMID 19920134
2. FGF2: listed by ConnectomeDB2025; inferred from the human pair; PMID 11418238
3. FGF22: listed by ConnectomeDB2025; inferred from the human pair; PMID 19920134
4. FGF3: listed by ConnectomeDB2025; inferred from the human pair; PMID 19920134
5. FGF4: listed by ConnectomeDB2025; inferred from the human pair; PMID 19920134
6. FGF8: listed by ConnectomeDB2025; inferred from the human pair; PMID 19920134